Starch and sucrose metabolism in Anaerostipes hadrus ERR1022422
Subsystem of AGORA2 Anaerostipes hadrus ERR1022422, a genome-scale metabolic model of Anaerostipes hadrus ERR1022422, version 2.01. It holds 12 reactions and 15 genes.

- Maltose + maltotriose → D-glucose + Maltotetraose in the cytosol. Amylomaltase (maltotriose) (EC 2.4.1.25), encoded by ERR1022422.contigs.RAST.CDS.2634.
- Water + alpha-Methyl-D-glucoside ⇌ D-glucose + methanol in the cytosol. beta-glucosidase (methyl-alpha-D-glucoside) (EC 3.2.1.21), encoded by ERR1022422.contigs.RAST.CDS.2134.
- Water + beta-Methylglucoside ⇌ D-glucose + methanol in the cytosol. beta-glucosidase (EC 3.2.1.21), encoded by ERR1022422.contigs.RAST.CDS.2134.
- Maltose + Maltotetraose → D-glucose + maltopentaose in the cytosol. Amylomaltase (maltotetraose) (EC 2.4.1.25), encoded by ERR1022422.contigs.RAST.CDS.2634.
- Maltose + maltopentaose → D-glucose + Maltohexaose in the cytosol. Amylomaltase (maltopentaose) (EC 2.4.1.25), encoded by ERR1022422.contigs.RAST.CDS.2634.
- Maltose + Maltohexaose → D-glucose + maltoheptaose in the cytosol. Amylomaltase (maltohexaose) (EC 2.4.1.25), encoded by ERR1022422.contigs.RAST.CDS.2634.
- cellobiose + Water → 2 D-glucose in the cytosol. 1,4-beta-D-Glucan glucohydrolase (EC 3.2.1.21), encoded by ERR1022422.contigs.RAST.CDS.2134.
- Water + Sucrose 6-phosphate → D-Fructose + D-Glucose 6-phosphate in the cytosol. beta-fructofuranosidase (EC 3.2.1.26), encoded by ERR1022422.contigs.RAST.CDS.2560 or ERR1022422.contigs.RAST.CDS.2063 or ERR1022422.contigs.RAST.CDS.273.
- ADP alpha-D-glucoside(2-) → ADP + Glycogen + proton in the cytosol. glycogen synthase (ADPGlc) (EC 2.4.1.21), encoded by ERR1022422.contigs.RAST.CDS.1912 or ERR1022422.contigs.RAST.CDS.3088.
- Glycogen + hydrogenphosphate → D-Glucose 1-phosphate in the cytosol. glycogen phosphorylase, encoded by ERR1022422.contigs.RAST.CDS.98 or ERR1022422.contigs.RAST.CDS.3087.
- Water + Maltose 6-phosphate → D-Glucose 6-phosphate + D-glucose in the cytosol. maltose-6-phosphate hydrolase (EC 3.2.1.122), encoded by ERR1022422.contigs.RAST.CDS.8 or ERR1022422.contigs.RAST.CDS.2082 or ERR1022422.contigs.RAST.CDS.2077 or ERR1022422.contigs.RAST.CDS.2873.
- Acetyl-CoA + Maltose ⇌ Acetyl-maltose + Coenzyme A in the cytosol. maltose O-acetyltransferase (EC 2.3.1.79), encoded by ERR1022422.contigs.RAST.CDS.1245 or ERR1022422.contigs.RAST.CDS.1375.

Genes: ERR1022422.contigs.RAST.CDS.2634, ERR1022422.contigs.RAST.CDS.2134, ERR1022422.contigs.RAST.CDS.2560, ERR1022422.contigs.RAST.CDS.2063, ERR1022422.contigs.RAST.CDS.273, ERR1022422.contigs.RAST.CDS.98, ERR1022422.contigs.RAST.CDS.3087, ERR1022422.contigs.RAST.CDS.1912, ERR1022422.contigs.RAST.CDS.3088, ERR1022422.contigs.RAST.CDS.8, ERR1022422.contigs.RAST.CDS.2082, ERR1022422.contigs.RAST.CDS.2077, ERR1022422.contigs.RAST.CDS.2873, ERR1022422.contigs.RAST.CDS.1245, ERR1022422.contigs.RAST.CDS.1375